Transport in Geitlerinema sp. PCC 7407
Subsystem of KBase model GCF_000317045.1, a genome-scale metabolic model of Geitlerinema sp. PCC 7407. It holds 50 reactions and 36 genes.
The model file names no subsystems; reactions are grouped by the subsystem or pathway that their identifiers have in BiGG, VMH, KEGG or MetaCyc, so a group may be only a fragment of its pathway.

1. ADNt2r (rxn05318_c0)
   H+ [extracellular space] + Adenosine [extracellular space] ⇌ H+ [cytosol] + Adenosine [cytosol]
   Genes: GEI7407_RS02390

2. Lead (Pb+2) ABC transporter (rxn10344_c0)
   H2O [cytosol] + ATP [cytosol] + Pb [cytosol] → ADP [cytosol] + Phosphate [cytosol] + H+ [cytosol] + Pb [extracellular space]
   Genes: GEI7407_RS11665 and GEI7407_RS13660 and GEI7407_RS12835

3. oligopeptide-transporting ATPase (rxn05542_c0), EC 3.6.3.23, 3.A.1.5.-
   H2O [cytosol] + ATP [cytosol] + L-alanylglycine [extracellular space] → ADP [cytosol] + Phosphate [cytosol] + H+ [cytosol] + L-alanylglycine [cytosol]
   Genes: GEI7407_RS19195 or (GEI7407_RS15835 and GEI7407_RS05130) or (GEI7407_RS00220 and GEI7407_RS02425 and GEI7407_RS02430)

4. deoxyuridine transport in via proton symport (rxn09685_c0)
   H+ [extracellular space] + Deoxyuridine [extracellular space] ⇌ H+ [cytosol] + Deoxyuridine [cytosol]
   Genes: GEI7407_RS02390

5. Dipeptide transport via ABC system (ala-thr) (rxn05545_c0), EC 3.A.1.5.-
   H2O [cytosol] + ATP [cytosol] + ala-L-Thr-L [extracellular space] → ADP [cytosol] + Phosphate [cytosol] + H+ [cytosol] + ala-L-Thr-L [cytosol]
   Genes: GEI7407_RS19195 or (GEI7407_RS15835 and GEI7407_RS05130) or (GEI7407_RS00220 and GEI7407_RS02425 and GEI7407_RS02430)

6. phosphate ABC transporter permease protein (rxn11268_c0)
   PPi [cytosol] + H+ [cytosol] → PPi [extracellular space] + H+ [extracellular space]
   Genes: GEI7407_RS05485

7. Dipeptide transport via ABC system (ala-glu) (rxn05541_c0), EC 3.A.1.5.-
   H2O [cytosol] + ATP [cytosol] + ala-L-glu-L [extracellular space] → ADP [cytosol] + Phosphate [cytosol] + H+ [cytosol] + ala-L-glu-L [cytosol]
   Genes: GEI7407_RS19195 or (GEI7407_RS15835 and GEI7407_RS05130) or (GEI7407_RS00220 and GEI7407_RS02425 and GEI7407_RS02430)

8. INSt2r (rxn05316_c0)
   H+ [extracellular space] + Inosine [extracellular space] ⇌ H+ [cytosol] + Inosine [cytosol]
   Genes: GEI7407_RS02390

9. Transport of cytidine, extracellular (rxn05198_c0)
   H+ [extracellular space] + Cytidine [extracellular space] ⇌ H+ [cytosol] + Cytidine [cytosol]
   Genes: GEI7407_RS02390

10. Transport of thymidine, extracellular (rxn05200_c0)
   H+ [extracellular space] + Thymidine [extracellular space] ⇌ H+ [cytosol] + Thymidine [cytosol]
   Genes: GEI7407_RS02390

11. oligopeptide-transporting ATPase (rxn05539_c0), EC 3.6.3.23, 3.A.1.5.-
   H2O [cytosol] + ATP [cytosol] + Cys-Gly [extracellular space] → ADP [cytosol] + Phosphate [cytosol] + H+ [cytosol] + Cys-Gly [cytosol]
   Genes: GEI7407_RS19195 or (GEI7407_RS15835 and GEI7407_RS05130) or (GEI7407_RS00220 and GEI7407_RS02425 and GEI7407_RS02430)

12. Ammonia transport via diffusion (rxn05466_c0)
   NH3 [extracellular space] ⇌ NH3 [cytosol]
   Genes: GEI7407_RS17005

13. oligopeptide-transporting ATPase (rxn05535_c0), EC 3.6.3.23, 3.A.1.5.-
   H2O [cytosol] + ATP [cytosol] + Gly-Met [extracellular space] → ADP [cytosol] + Phosphate [cytosol] + H+ [cytosol] + Gly-Met [cytosol]
   Genes: GEI7407_RS19195 or (GEI7407_RS15835 and GEI7407_RS05130) or (GEI7407_RS00220 and GEI7407_RS02425 and GEI7407_RS02430)

14. cytochrome oxidase bo3 (ubiquinol-8: 2.5 protons) (rxn10113_c0)
   0.5 O2 [cytosol] + 2.5 H+ [cytosol] + Ubiquinol-8 [cytosol] → H2O [cytosol] + 2.5 H+ [extracellular space] + Ubiquinone-8 [cytosol]
   Genes: (GEI7407_RS08850 and GEI7407_RS08855) or GEI7407_RS14730

15. Transport of deoxyadenosine, extracellular (rxn05317_c0)
   H+ [extracellular space] + Deoxyadenosine [extracellular space] ⇌ H+ [cytosol] + Deoxyadenosine [cytosol]
   Genes: GEI7407_RS02390

16. oligopeptide-transporting ATPase (rxn05533_c0), EC 3.6.3.23, 3.A.1.5.-
   H2O [cytosol] + ATP [cytosol] + ala-L-asp-L [extracellular space] → ADP [cytosol] + Phosphate [cytosol] + H+ [cytosol] + ala-L-asp-L [cytosol]
   Genes: GEI7407_RS19195 or (GEI7407_RS15835 and GEI7407_RS05130) or (GEI7407_RS00220 and GEI7407_RS02425 and GEI7407_RS02430)

17. Transport of deoxycytidine, extracellular (rxn05205_c0)
   H+ [extracellular space] + Deoxycytidine [extracellular space] ⇌ H+ [cytosol] + Deoxycytidine [cytosol]
   Genes: GEI7407_RS02390

18. Gly-Phe ABC transporters (rxn12850_c0), EC 3.A.1.5.-
   H2O [cytosol] + ATP [cytosol] + Gly-Phe [extracellular space] → ADP [cytosol] + Phosphate [cytosol] + H+ [cytosol] + Gly-Phe [cytosol]
   Genes: GEI7407_RS19195 or (GEI7407_RS15835 and GEI7407_RS05130) or (GEI7407_RS00220 and GEI7407_RS02425 and GEI7407_RS02430)

19. ferrichrome transport via ABC system (rxn05188_c0)
   H2O [cytosol] + ATP [cytosol] + Ferrichrome [extracellular space] → ADP [cytosol] + Phosphate [cytosol] + H+ [cytosol] + Ferrichrome [cytosol]
   Genes: GEI7407_RS10185

20. Gly-Cys ABC transporters (rxn12848_c0), EC 3.A.1.5.-
   H2O [cytosol] + ATP [cytosol] + Gly-Cys [extracellular space] → ADP [cytosol] + Phosphate [cytosol] + H+ [cytosol] + Gly-Cys [cytosol]
   Genes: GEI7407_RS19195 or (GEI7407_RS15835 and GEI7407_RS05130) or (GEI7407_RS00220 and GEI7407_RS02425 and GEI7407_RS02430)

21. deoxyguanosine transport in via proton symport (rxn09688_c0)
   H+ [extracellular space] + Deoxyguanosine [extracellular space] ⇌ H+ [cytosol] + Deoxyguanosine [cytosol]
   Genes: GEI7407_RS02390

22. oligopeptide-transporting ATPase (rxn05547_c0), EC 3.6.3.23, 3.A.1.5.-
   H2O [cytosol] + ATP [cytosol] + Gly-Gln [extracellular space] → ADP [cytosol] + Phosphate [cytosol] + H+ [cytosol] + Gly-Gln [cytosol]
   Genes: GEI7407_RS19195 or (GEI7407_RS15835 and GEI7407_RS05130) or (GEI7407_RS00220 and GEI7407_RS02425 and GEI7407_RS02430)

23. deoxyinosine transport in via proton symport (rxn09687_c0)
   H+ [extracellular space] + Deoxyinosine [extracellular space] ⇌ H+ [cytosol] + Deoxyinosine [cytosol]
   Genes: GEI7407_RS02390

24. Arsenate transporter (rxn05506_c0)
   Arsenate [cytosol] → Arsenate [extracellular space]
   Genes: GEI7407_RS05140

25. Inorganic phosphate transporter (rxn05312_c0), EC 2.A.20.-.-
   Phosphate [cytosol] + H+ [cytosol] → Phosphate [extracellular space] + H+ [extracellular space]
   Genes: GEI7407_RS05485

26. ZN2t4 (rxn05315_c0)
   Zn2+ [cytosol] + H+ [extracellular space] + K+ [extracellular space] ⇌ Zn2+ [extracellular space] + H+ [cytosol] + K+ [cytosol]
   Genes: GEI7407_RS00990

27. Gly-Try ABC transporters (rxn12851_c0), EC 3.A.1.5.-
   H2O [cytosol] + ATP [cytosol] + Gly-Tyr [extracellular space] → ADP [cytosol] + Phosphate [cytosol] + H+ [cytosol] + Gly-Tyr [cytosol]
   Genes: GEI7407_RS19195 or (GEI7407_RS15835 and GEI7407_RS05130) or (GEI7407_RS00220 and GEI7407_RS02425 and GEI7407_RS02430)

28. Proton sodium antiport (rxn05209_c0)
   H+ [cytosol] + Na+ [extracellular space] ⇌ H+ [extracellular space] + Na+ [cytosol]
   Genes: GEI7407_RS05275 or (GEI7407_RS03845 and GEI7407_RS09635 and GEI7407_RS10890 and GEI7407_RS18795 and GEI7407_RS12980 and GEI7407_RS10715 and GEI7407_RS16265 and GEI7407_RS01480) or (GEI7407_RS03845 and GEI7407_RS09635 and GEI7407_RS10890 and GEI7407_RS18795 and GEI7407_RS12980 and GEI7407_RS10715 and GEI7407_RS16265 and GEI7407_RS01480)

29. cobalt transport in/out via permease (no H+) (rxn10474_c0)
   Co2+ [cytosol] ⇌ Co2+ [extracellular space]
   Genes: GEI7407_RS03785

30. chlorideion transport out via diffusion (rxn10473_c0)
   Cl- [cytosol] ⇌ Cl- [extracellular space]
   Genes: GEI7407_RS04400 and GEI7407_RS01580

31. oligopeptide-transporting ATPase (rxn05544_c0), EC 3.6.3.23, 3.A.1.5.-
   H2O [cytosol] + ATP [cytosol] + Ala-Leu [extracellular space] → ADP [cytosol] + Phosphate [cytosol] + H+ [cytosol] + Ala-Leu [cytosol]
   Genes: GEI7407_RS19195 or (GEI7407_RS15835 and GEI7407_RS05130) or (GEI7407_RS00220 and GEI7407_RS02425 and GEI7407_RS02430)

32. cadminum transport out via antiport (rxn05517_c0)
   H+ [extracellular space] + K+ [extracellular space] + Cd2+ [cytosol] ⇌ H+ [cytosol] + K+ [cytosol] + Cd2+ [extracellular space]
   Genes: GEI7407_RS00990

33. oligopeptide-transporting ATPase (rxn05537_c0), EC 3.6.3.23
   H2O [cytosol] + ATP [cytosol] + gly-asp-L [extracellular space] → ADP [cytosol] + Phosphate [cytosol] + H+ [cytosol] + gly-asp-L [cytosol]
   Genes: GEI7407_RS19195 or (GEI7407_RS15835 and GEI7407_RS05130) or (GEI7407_RS00220 and GEI7407_RS02425 and GEI7407_RS02430)

34. nitrate transport in via proton symport (rxn05627_c0)
   H+ [extracellular space] + Nitrate [extracellular space] ⇌ H+ [cytosol] + Nitrate [cytosol]
   Genes: GEI7407_RS03875

35. Dipeptide transport via ABC system (gly-pro-L) (rxn05538_c0), EC 3.A.1.5.-
   H2O [cytosol] + ATP [cytosol] + gly-pro-L [extracellular space] → ADP [cytosol] + Phosphate [cytosol] + H+ [cytosol] + gly-pro-L [cytosol]
   Genes: GEI7407_RS19195 or (GEI7407_RS15835 and GEI7407_RS05130) or (GEI7407_RS00220 and GEI7407_RS02425 and GEI7407_RS02430)

36. cytochrome-c oxidase (H+/e- = 2) (rxn10043_c0), EC 1.9.3.1
   0.5 O2 [cytosol] + 6 H+ [cytosol] + 2 Cytochrome c2+ [cytosol] ⇌ H2O [cytosol] + 4 H+ [extracellular space] + 2 Cytochrome c3+ [cytosol]
   Genes: GEI7407_RS01330 and GEI7407_RS01325 and GEI7407_RS01320

37. Gly-Leu ABC transporters (rxn12849_c0), EC 3.A.1.5.-
   H2O [cytosol] + ATP [cytosol] + Gly-Leu [extracellular space] → ADP [cytosol] + Phosphate [cytosol] + H+ [cytosol] + Gly-Leu [cytosol]
   Genes: GEI7407_RS19195 or (GEI7407_RS15835 and GEI7407_RS05130) or (GEI7407_RS00220 and GEI7407_RS02425 and GEI7407_RS02430)

38. Biotin ABC transporter (rxn05223_c0)
   H2O [cytosol] + ATP [cytosol] + BIOT [extracellular space] → ADP [cytosol] + Phosphate [cytosol] + H+ [cytosol] + BIOT [cytosol]
   Genes: GEI7407_RS18280

39. ABC-type manganese permease complex (rxn05149_c0), EC 3.6.3.35, 3.A.1.15.-, 7.2.2.c
   H2O [cytosol] + ATP [cytosol] + Mn2+ [extracellular space] → ADP [cytosol] + Phosphate [cytosol] + Mn2+ [cytosol] + H+ [cytosol]
   Genes: GEI7407_RS02990

40. O2 transport via diffusion (rxn05468_c0)
   O2 [extracellular space] ⇌ O2 [cytosol]

41. Dipeptide transport via ABC system (gly-glu) (rxn05534_c0)
   H2O [cytosol] + ATP [cytosol] + gly-glu-L [extracellular space] → ADP [cytosol] + Phosphate [cytosol] + H+ [cytosol] + gly-glu-L [cytosol]
   Genes: GEI7407_RS19195 or (GEI7407_RS15835 and GEI7407_RS05130) or (GEI7407_RS00220 and GEI7407_RS02425 and GEI7407_RS02430)

42. oligopeptide-transporting ATPase (rxn05540_c0), EC 3.6.3.23, 3.A.1.5.-
   H2O [cytosol] + ATP [cytosol] + Ala-Gln [extracellular space] → ADP [cytosol] + Phosphate [cytosol] + H+ [cytosol] + Ala-Gln [cytosol]
   Genes: GEI7407_RS19195 or (GEI7407_RS15835 and GEI7407_RS05130) or (GEI7407_RS00220 and GEI7407_RS02425 and GEI7407_RS02430)

43. Dipeptide transport via ABC system (met-ala) (rxn05536_c0), EC 3.A.1.5.-
   H2O [cytosol] + ATP [cytosol] + met-L-ala-L [extracellular space] → ADP [cytosol] + Phosphate [cytosol] + H+ [cytosol] + met-L-ala-L [cytosol]
   Genes: GEI7407_RS19195 or (GEI7407_RS15835 and GEI7407_RS05130) or (GEI7407_RS00220 and GEI7407_RS02425 and GEI7407_RS02430)

44. Dipeptide transport via ABC system (gly-asn) (rxn05546_c0), EC 3.A.1.5.-
   H2O [cytosol] + ATP [cytosol] + gly-asn-L [extracellular space] → ADP [cytosol] + Phosphate [cytosol] + H+ [cytosol] + gly-asn-L [cytosol]
   Genes: GEI7407_RS19195 or (GEI7407_RS15835 and GEI7407_RS05130) or (GEI7407_RS00220 and GEI7407_RS02425 and GEI7407_RS02430)

45. oligopeptide-transporting ATPase (rxn05543_c0), EC 3.6.3.23, 3.A.1.5.-
   H2O [cytosol] + ATP [cytosol] + Ala-His [extracellular space] → ADP [cytosol] + Phosphate [cytosol] + H+ [cytosol] + Ala-His [cytosol]
   Genes: GEI7407_RS19195 or (GEI7407_RS15835 and GEI7407_RS05130) or (GEI7407_RS00220 and GEI7407_RS02425 and GEI7407_RS02430)

46. CO2 transporter via diffusion (rxn05467_c0)
   CO2 [extracellular space] ⇌ CO2 [cytosol]

47. Copper transport via ABC system (rxn10481_c0)
   H2O [cytosol] + ATP [cytosol] + Cu2+ [extracellular space] → ADP [cytosol] + Phosphate [cytosol] + Cu2+ [cytosol] + H+ [cytosol]
   Genes: GEI7407_RS11665 and GEI7407_RS13660 and GEI7407_RS12835

48. Copper-transporting ATPase (rxn05528_c0), EC 3.6.3.-, 3.6.3.4, 3.A.3.-.-
   H2O [cytosol] + ATP [cytosol] + Cu2+ [cytosol] → ADP [cytosol] + Phosphate [cytosol] + Cu2+ [extracellular space] + H+ [cytosol]
   Genes: GEI7407_RS11665 and GEI7407_RS13660 and GEI7407_RS12835

49. Mg2+-importing ATPase (rxn10571_c0), EC 3.6.3.2, 7.2.2.m
   H2O [cytosol] + ATP [cytosol] + Mg [extracellular space] → ADP [cytosol] + Phosphate [cytosol] + H+ [cytosol] + Mg [cytosol]

50. magnesium transport in/out via permease (no H+) (rxn05616_c0), EC 1.A.35.-.-
   Mg [cytosol] ⇌ Mg [extracellular space]
   Genes: GEI7407_RS03785